# Selenocompound metabolism - Gulosibacter molinativorax
KEGG pathway gmn00450
Organism: Gulosibacter molinativorax (Prokaryotes > Bacteria > Actinomycetota > Gulosibacter)
Derived from the reference map by orthology, which does not show that the pathway is active here.
Class: Metabolism > Metabolism of other amino acids

Reactions
  L-Selenocysteine => L-Alanine + Hydrogen selenide. L-Selenocysteine + Reduced acceptor <=> Hydrogen selenide + L-Alanine + Acceptor (R03599, EC 4.4.1.16). Catalysed by cysteine desulfurase / selenocysteine lyase: csd (GMOLON4_359).
  L-Selenocysteine => L-Selenocystathionine. O-Phosphorylhomoserine + L-Selenocysteine <=> L-Selenocystathionine + Orthophosphate (R04944, EC 2.5.1.48). Catalysed by cystathionine gamma-synthase: metB (GMOLON4_1093), metB (GMOLON4_1158), metB (GMOLON4_2102).
  Selenohomocysteine => L-Selenomethionine. Selenohomocysteine + 5-Methyltetrahydropteroyltri-L-glutamate <=> L-Selenomethionine + Tetrahydropteroyltri-L-glutamate (R09365, EC 2.1.1.14). Catalysed by 5-methyltetrahydropteroyltriglutamate--homocysteine methyltransferase: yhcE (GMOLON4_1202), metE (GMOLON4_1539).
  L-Selenomethionine => Selenomethionyl-tRNA(Met). ATP + L-Selenomethionine + tRNA(Met) <=> AMP + Diphosphate + Selenomethionyl-tRNA(Met) (R04773, EC 6.1.1.10). Catalysed by methionyl-tRNA synthetase: metG (GMOLON4_1487).
  L-Selenocysteine => L-Selenocystathionine. O-Succinyl-L-homoserine + L-Selenocysteine <=> L-Selenocystathionine + Succinate (R04946, EC 2.5.1.48). Catalysed by cystathionine gamma-synthase: metB.
  Selenite => Hydrogen selenide. Hydrogen selenide + 3 NADP+ + 3 H2O <=> Selenite + 3 NADPH + 5 H+ (R03596, EC 1.8.1.9). Catalysed by thioredoxin reductase (NADPH): trxB (GMOLON4_1617), trxB (GMOLON4_2446), arsT (GMOLON4_450).
  Methylselenic acid => Methaneselenol. 2 NADPH + 2 H+ + Methylselenic acid <=> 2 NADP+ + 2 H2O + Methaneselenol (R09372, EC 1.8.1.9). Catalysed by thioredoxin reductase (NADPH): trxB, arsT.
